Pyruvate metabolism in Dissulfuribacter thermophilus S69
Subsystem of EMBL GEMs Dissulfuribacter thermophilus S69, a genome-scale metabolic model of Dissulfuribacter thermophilus S69. It holds 4 reactions and 2 genes.
The model file names no subsystems; reactions are grouped by the subsystem or pathway that their identifiers have in BiGG, VMH, KEGG or MetaCyc, so a group may be only a fragment of its pathway.

1. Acetyl-CoA synthetase, EC 6.2.1.1
   Acetate + ATP + CoA => Acetyl-CoA + AMP + Diphosphate  (cytosol)
   Genes: WP_067616311.1

2. Pyruvate synthase
   CoA + 2 Flavodoxin semi oxidized + Pyruvate => Acetyl-CoA + CO2 + 2 Flavodoxin reduced + H+  (cytosol)

3. Alcohol dehydrogenase  reverse rxn  acetaldehyde   ethanol, EC 1.1.1.71
   Acetaldehyde + H+ + NADH => Ethanol + NAD+  (cytosol)
   Genes: WP_067615193.1

4. Alcohol dehydrogenase (ethanol), EC 1.1.1.71
   Ethanol + NAD+ <=> Acetaldehyde + H+ + NADH  (cytosol)
   Genes: WP_067615193.1